Glutathione biosynthesis in Secundilactobacillus folii

Class: Sulfur metabolism. Proteins placed by automatic annotation (unreviewed entries).

Sub-pathway: glutathione from L-cysteine and L-glutamate
Step 1 of 2: glutamate--cysteine ligase (EC 6.3.2.2). Genes: GM612_04770 (A0A7X2XUP5), GM612_10835 (A0A7X2XWW6)
  L-cysteine + L-glutamate + ATP = gamma-L-glutamyl-L-cysteine + ADP + phosphate + H(+) [RHEA:13285]
